Pentose phosphate pathway in Affinibrenneria salicis

Class: Carbohydrate degradation. Proteins placed by automatic annotation (unreviewed entries).

Sub-pathway: D-ribose 5-phosphate from D-ribulose 5-phosphate (non-oxidative stage)
Step 1 of 1: ribose-5-phosphate isomerase (EC 5.3.1.6). Genes: rpiA (FJU30_17145, A0A5J5FW93)
  aldehydo-D-ribose 5-phosphate = D-ribulose 5-phosphate [RHEA:14657]

Sub-pathway: D-glyceraldehyde 3-phosphate and beta-D-fructose 6-phosphate from D-ribose 5-phosphate and D-xylulose 5-phosphate (non-oxidative stage)
Step 2 of 3: transaldolase (EC 2.2.1.2). Genes: tal (FJU30_01385, A0A5J5G628)
  D-sedoheptulose 7-phosphate + D-glyceraldehyde 3-phosphate = D-erythrose 4-phosphate + beta-D-fructose 6-phosphate [RHEA:17053]

Sub-pathway: D-ribulose 5-phosphate from D-glucose 6-phosphate (oxidative stage)
Step 1 of 3: glucose-6-phosphate dehydrogenase (NADP(+)) (EC 1.1.1.49); glucose-6-phosphate dehydrogenase [NAD(P)(+)] (EC 1.1.1.363). Genes: zwf (FJU30_05180, A0A5J5G3U2)
  D-glucose 6-phosphate + NADP(+) = 6-phospho-D-glucono-1,5-lactone + NADPH + H(+) [RHEA:15841]
Step 2 of 3: 6-phosphogluconolactonase (EC 3.1.1.31). Genes: pgl (FJU30_11260, A0A5J5G0X7)
  6-phospho-D-glucono-1,5-lactone + H2O = 6-phospho-D-gluconate + H(+) [RHEA:12556]
Step 3 of 3: phosphogluconate dehydrogenase (NADP(+)-dependent, decarboxylating) (EC 1.1.1.44). Genes: gndA (FJU30_25645, A0A5J5FQ31)
  6-phospho-D-gluconate + NADP(+) = D-ribulose 5-phosphate + CO2 + NADPH [RHEA:10116]
